Pathway: beta-Alanine metabolism - Oceanobacillus sp. 143
KEGG pathway ocb00410
Organism: Oceanobacillus sp. 143 (Prokaryotes > Bacteria > Bacillati > Bacillota)
Genes are placed on KEGG's reference pathway by orthology. The organism may not use every step.
Class: Metabolism > Metabolism of other amino acids

[Reactions]
- beta-Alanine <=> 3-Oxopropanoate. beta-Alanine + 2-Oxoglutarate <=> 3-Oxopropanoate + L-Glutamate (R00908, EC 2.6.1.19). Catalysed by 4-aminobutyrate aminotransferase: CV093_17495; 4-aminobutyrate aminotransferase / (S)-3-amino-2-methylpropionate transaminase / 5-aminovalerate transaminase: gabT (CV093_17000).
- 3-Aminopropanal => beta-Alanine. 3-Aminopropanal + NAD+ + H2O <=> beta-Alanine + NADH + H+ (R00904, EC 1.2.1.3). Catalysed by aldehyde dehydrogenase (NAD+): CV093_06505.
- 4-Aminobutyraldehyde => 4-Aminobutanoate. 4-Aminobutyraldehyde + NAD+ + H2O <=> 4-Aminobutanoate + NADH + H+ (R02549, EC 1.2.1.3). Catalysed by aldehyde dehydrogenase (NAD+): CV093_06505.
